Riboflavin biosynthesis in Roseinatronobacter monicus

Class: Cofactor biosynthesis. Proteins placed by automatic annotation (unreviewed entries).

Sub-pathway: 2-hydroxy-3-oxobutyl phosphate from D-ribulose 5-phosphate
Step 1 of 1: 3,4-dihydroxy-2-butanone-4-phosphate synthase (EC 4.1.99.12). Genes: ribB (BD293_0494, A0A543KA39)
  D-ribulose 5-phosphate = (2S)-2-hydroxy-3-oxobutyl phosphate + formate + H(+) [RHEA:18457]

Sub-pathway: 5-amino-6-(D-ribitylamino)uracil from GTP
Step 1 of 4: GTP cyclohydrolase II (EC 3.5.4.25). Genes: ribA (BD293_0168, A0A543K976), ribA (BD293_0221, A0A543K982)
  GTP + 4 H2O = 2,5-diamino-6-hydroxy-4-(5-phosphoribosylamino)-pyrimidine + formate + 2 phosphate + 3 H(+) [RHEA:23704]
Step 2 of 4: diaminohydroxyphosphoribosylaminopyrimidine deaminase (EC 3.5.4.26); 5-amino-6-(5-phosphoribosylamino)uracil reductase (EC 1.1.1.193). Genes: BD293_1925 (A0A543KDX8)
  2,5-diamino-6-hydroxy-4-(5-phosphoribosylamino)-pyrimidine + H2O + H(+) = 5-amino-6-(5-phospho-D-ribosylamino)uracil + NH4(+) [RHEA:21868]
  5-amino-6-(5-phospho-D-ribitylamino)uracil + NADP(+) = 5-amino-6-(5-phospho-D-ribosylamino)uracil + NADPH + H(+) [RHEA:17845]

Sub-pathway: riboflavin from 2-hydroxy-3-oxobutyl phosphate and 5-amino-6-(D-ribitylamino)uracil
Step 1 of 2: 6,7-dimethyl-8-ribityllumazine synthase (EC 2.5.1.78). Genes: ribH (BD293_0495, A0A543KA38)
  (2S)-2-hydroxy-3-oxobutyl phosphate + 5-amino-6-(D-ribitylamino)uracil = 6,7-dimethyl-8-(1-D-ribityl)lumazine + phosphate + 2 H2O + H(+) [RHEA:26152]
